Glyoxylate and dicarboxylate metabolism in unclassified Ruminococcaceae (metagenomic species pangenome msp_0444)
Subsystem of Gut microbiome atlas model msp_0444, a genome-scale metabolic model of unclassified Ruminococcaceae (metagenomic species pangenome msp_0444). It holds 8 reactions.
The model file names no subsystems; reactions are grouped by the subsystem or pathway that their identifiers have in BiGG, VMH, KEGG or MetaCyc, so a group may be only a fragment of its pathway.

1. (R,R)-Tartrate hydro-lyase (rxn00245), EC 4.2.1.32, 4.2.1.81
   Tartrate => H2O + Oxaloacetate  (cytosol)

2. glycine synthase (rxn00908), EC 2.1.2.10
   NAD + Glycine + Tetrahydrofolate <=> NADH + CO2 + NH3 + 5-10-Methylenetetrahydrofolate  (cytosol)

3. 2-Phosphoglycolate phosphohydrolase (rxn00980), EC 3.1.3.18
   H2O + 2-Phosphoglycolate => Phosphate + H+ + Glycolate  (cytosol)

4. (S)-2-Hydroxy-acid:oxygen 2-oxidoreductase (rxn00333), EC 1.1.3.15
   O2 + Glycolate => H2O2 + Glyoxalate  (cytosol)

5. Glycolate:NAD+ oxidoreductase (rxn00512), EC 1.1.1.26, 1.1.1.29
   NADH + Glyoxalate + H+ => NAD + Glycolate  (cytosol)

6. Glycol:NAD+ oxidoreductase (rxn01305), EC 1.1.1.77
   NAD + 1,2-Ethanediol <=> NADH + H+ + Glycolaldehyde  (cytosol)

7. glycolaldehyde:NAD+ oxidoreductase (rxn00979), EC 1.2.1.21
   H2O + NAD + Glycolaldehyde => NADH + 2 H+ + Glycolate  (cytosol)

8. L-Glutamate:ferredoxin oxidoreductase (transaminating) (rxn12822), EC 1.4.7.1
   2-Oxoglutarate + L-Glutamine + 2 H+ + 2 Reducedferredoxin => 2 L-Glutamate + 2 Oxidizedferredoxin  (cytosol)